S-adenosyl-L-methionine biosynthesis in Streptomyces zagrosensis

Class: Amino-acid biosynthesis. Proteins placed by automatic annotation (unreviewed entries).

Sub-pathway: S-adenosyl-L-methionine from L-methionine
Step 1 of 1: methionine adenosyltransferase (EC 2.5.1.6). Genes: metK (FHS42_002643, A0A7W9UYP9)
  L-methionine + ATP + H2O = S-adenosyl-L-methionine + phosphate + diphosphate [RHEA:21080]
